# Polyketide sugar unit biosynthesis - Caldicellulosiruptor obsidiansis
KEGG pathway cob00523
Organism: Caldicellulosiruptor obsidiansis (Prokaryotes > Bacteria > other Bacillota > Caldicellulosiruptor)
Projected from a reference pathway through KEGG orthologs, so not all of it need apply to this organism.
Class: Metabolism > Metabolism of terpenoids and polyketides

[dTDP-L-Rha biosynthesis, Glc-1P => dTDP-L-Rha (module M00793, complete in this genome)]
1) D-Glucose 1-phosphate => dTDP-glucose. dTTP + D-Glucose 1-phosphate <=> Diphosphate + dTDP-glucose (R02328, EC 2.7.7.24). Catalysed by glucose-1-phosphate thymidylyltransferase: COB47_0051.
2) dTDP-glucose => dTDP-4-oxo-6-deoxy-D-glucose. dTDP-glucose <=> dTDP-4-oxo-6-deoxy-D-glucose + H2O (R06513, EC 4.2.1.46). Catalysed by dTDP-glucose 4,6-dehydratase: COB47_0053.
3) dTDP-4-oxo-6-deoxy-D-glucose <=> dTDP-4-dehydro-beta-L-rhamnose (R06514, EC 5.1.3.13). Catalysed by dTDP-4-dehydrorhamnose 3,5-epimerase: COB47_0052.
4) dTDP-4-dehydro-beta-L-rhamnose => dTDP-L-rhamnose. dTDP-L-rhamnose + NADP+ <=> dTDP-4-dehydro-beta-L-rhamnose + NADPH + H+ (R02777, EC 1.1.1.133). Catalysed by dTDP-4-dehydrorhamnose reductase: COB47_0057.

[Compounds on the reference map, across all species]
D-Glucose 1-phosphate; dTDP-4-dehydro-beta-L-rhamnose; dTDP-glucose; dTDP-6-deoxy-beta-L-talose; dTDP-L-rhamnose; dTDP-4-amino-4,6-dideoxy-D-glucose; dTDP-D-glucuronate; dTDP-3,4-dioxo-2,6-dideoxy-D-glucose; dTDP-D-fucose; dTDP-4-dimethylamino-4,6-dideoxy-5-C-methyl-D-allose; dTDP-4-oxo-5-C-methyl-L-rhamnose; dTDP-4-amino-4,6-dideoxy-5-C-methyl-D-allose; dTDP-4-oxo-6-deoxy-D-glucose; dTDP-3-oxo-6-deoxy-D-glucose; dTDP-3-oxo-4,6-dideoxy-D-glucose; dTDP-3-amino-3,4,6-trideoxy-D-glucose; dTDP-D-desosamine; dTDP-6-deoxy-D-allose; dTDP-3-methyl-4-oxo-2,6-dideoxy-L-allose; dTDP-L-mycarose; Maltol; dTDP-L-megosamine; dTDP-L-olivose; dTDP-L-oleandrose; dTDP-4-oxo-2,6-dideoxy-D-glucose; dTDP-3-amino-3,6-dideoxy-D-glucose; dTDP-4-oxo-6-deoxy-D-allose; dTDP-4-oxo-2,6-dideoxy-L-mannose; dTDP-4-oxo-2,6-dideoxy-D-allose; dTDP-D-mycaminose; dTDP-3-amino-2,3,6-trideoxy-4-keto-D-glucose; dTDP-5-dimethyl-L-lyxose; dTDP-3-oxo-2,6-dideoxy-D-glucose; dTDP-2,6-dideoxy-D-kanosamine; dTDP-D-angolosamine; dTDP-4-oxo-2,3,6-trideoxy-D-glucose; dTDP-4-amino-2,3,4,6-tetradeoxy-D-glucose; dTDP-D-forosamine; dTDP-3-methyl-4-oxo-2,6-dideoxy-D-glucose; dTDP-3-amino-3,6-dideoxy-alpha-D-galactopyranose; dTDP-3-dimethylamino-3,6-dideoxy-alpha-D-galactopyranose; dTDP-3-dehydro-6-deoxy-alpha-D-galactopyranose; dTDP-3-acetamido-3,6-dideoxy-alpha-D-galactopyranose; dTDP-alpha-D-fucofuranose; dTDP-3-O-methyl-4-oxo-2,6-dideoxy-L-mannose; dTDP-3-N,N-dimethylamino-2,3,6-trideoxy-4-keto-D-glucose; dTDP-3-N,N-dimethylamino-4-oxo-2,3,6-trideoxy-L-allose; dTDP-4-hydroxyamino-4,6-dideoxy-alpha-D-glucose; dTDP-4-deoxy-4-thio-alpha-D-digitoxose; dTDP-3-O-methyl-beta-L-rhamnose; dTDP-4-oxo-alpha-D-xylose; dTDP-4-oxo-2-deoxy-alpha-D-pentos-2-ene; dTDP-4-oxo-2-deoxy-beta-L-xylose; dTDP-4-amino-2,4-dideoxy-beta-L-xylose; dTDP-4-methylamino-2,4-dideoxy-beta-L-xylose; dTDP-4-ethylamino-3-O-methyl-2,4-dideoxy-L-threo-pentopyranose; dTDP-3-methyl-4-oxo-alpha-D-ribopyranose; dTDP-madurosamine

[Modules complete in this genome]
dTDP-L-Rha biosynthesis, Glc-1P => dTDP-L-Rha (M00793)
